DNA replication in Bacillus zhangzhouensis

Class: Genetic information processing. Proteins placed by automatic annotation (unreviewed entries).

Member: ribonucleoside-diphosphate reductase (EC 1.17.4.1). Genes: BA70_09490 (A0A081L7V8), BA70_09495 (A0A081L7V9)
  a 2'-deoxyribonucleoside 5'-diphosphate + [thioredoxin]-disulfide + H2O = a ribonucleoside 5'-diphosphate + [thioredoxin]-dithiol [RHEA:23252]
